Organism: Gluconacetobacter tumulisoli. Proteins placed by automatic annotation (unreviewed entries).

Sub-pathway: 7,8-diaminononanoate from 8-amino-7-oxononanoate (SAM route)
Step 1 of 1: adenosylmethionine--8-amino-7-oxononanoate transaminase (EC 2.6.1.62). Genes: bioA (HLH28_08940, A0A7W4PLD0)
  (8S)-8-amino-7-oxononanoate + S-adenosyl-L-methionine = S-adenosyl-4-methylsulfanyl-2-oxobutanoate + (7R,8S)-7,8-diammoniononanoate [RHEA:16861]

Sub-pathway: biotin from 7,8-diaminononanoate
Step 1 of 2: dethiobiotin synthase (EC 6.3.3.3). Genes: bioD (HLH28_08925, A0A7W4K792)
  (7R,8S)-7,8-diammoniononanoate + CO2 + ATP = (4R,5S)-dethiobiotin + ADP + phosphate + 3 H(+) [RHEA:15805]
Step 2 of 2: biotin synthase (EC 2.8.1.6). Genes: bioB (HLH28_15675, A0A7W4K9U6)
  (4R,5S)-dethiobiotin + (sulfur carrier)-SH + 2 reduced [2Fe-2S]-[ferredoxin] + 2 S-adenosyl-L-methionine = (sulfur carrier)-H + biotin + 2 5'-deoxyadenosine + 2 L-methionine + 2 oxidized [2Fe-2S]-[ferredoxin] [RHEA:22060]

Pathway: biotin biosynthesis (cofactor biosynthesis) in Gluconacetobacter tumulisoli.
